D-gluconate degradation in Neurospora crassa OR74A

Class: Carbohydrate acid metabolism. Proteins placed by automatic annotation (unreviewed entries).

Member: gluconokinase (EC 2.7.1.12). Genes: NCU07626 (Q7SAZ9), NCU02702 (Q7SH27)
  D-gluconate + ATP = 6-phospho-D-gluconate + ADP + H(+) [RHEA:19433]
